Lipopolysaccharide Biosynthesis / Recycling in Metallibacterium scheffleri DKE6
Subsystem of EMBL GEMs Metallibacterium scheffleri DKE6, a genome-scale metabolic model of Metallibacterium scheffleri DKE6. It holds 57 reactions and 26 genes.
The model file names no subsystems; reactions are grouped by the subsystem or pathway that their identifiers have in BiGG, VMH, KEGG or MetaCyc, so a group may be only a fragment of its pathway.

1. 3-deoxy -D-manno-octulosonic -acid 8-phosphate synthase, EC 2.5.1.55
   D-Arabinose 5-phosphate + H2O + Phosphoenolpyruvate => 3-Deoxy-D-manno-octulosonate 8-phosphate + Phosphate  (cytosol)
   Genes: WP_081128292.1

2. 3-deoxy-manno-octulosonate-8-phosphatase, EC 3.1.3.45
   H2O + 3-Deoxy-D-manno-octulosonate 8-phosphate => 3-Deoxy-D-manno-2-octulosonate + Phosphate  (cytosol)
   Genes: WP_081126604.1

3. 3-deoxy-manno-octulosonate cytidylyltransferase, EC 2.7.7.38
   CTP + 3-Deoxy-D-manno-2-octulosonate => CMP-3-deoxy-D-manno-octulosonate + Diphosphate  (cytosol)
   Genes: WP_081127749.1

4. 3-deoxy-D-manno-octulosonic acid transferase, EC 2.4.99.12
   CMP-3-deoxy-D-manno-octulosonate + 2,3,2'3'-Tetrakis(beta-hydroxymyristoyl)-D-glucosaminyl-1,6-beta-D-glucosamine 1,4'-bisphosphate => CMP + H+ + KDO-lipid IV(A)  (cytosol)
   Genes: WP_081126448.1

5. 3-deoxy-D-manno-octulosonic acid transferase, EC 2.4.99.13
   CMP-3-deoxy-D-manno-octulosonate + KDO-lipid IV(A) => CMP + H+ + KDO(2)-lipid IV(A)  (cytosol)
   Genes: WP_081126448.1

6. Endotoxin Synthesis (lauroyl transferase), EC 2.3.1.241
   Dodecanoyl-ACP (n-C12:0ACP) + KDO(2)-lipid IV(A) => Acyl carrier protein + KDO(2)-lipid IV(A) with laurate  (cytosol)
   Genes: WP_081126447.1 or WP_081126747.1

7. UDP-N-acetylglucosamine acyltransferase, EC 2.3.1.129
   (R)-3-Hydroxytetradecanoyl-[acyl-carrier protein] + UDP-N-acetyl-D-glucosamine <=> Acyl carrier protein + UDP-3-O-(3-hydroxytetradecanoyl)-N-acetylglucosamine  (cytosol)
   Genes: WP_081129885.1 or (WP_081128385.1 and WP_081129885.1)

8. UDP-3-O-acetylglucosamine deacetylase, EC 3.5.1.108
   H2O + UDP-3-O-(3-hydroxytetradecanoyl)-N-acetylglucosamine => Acetate + UDP-3-O-(3-hydroxytetradecanoyl)-D-glucosamine  (cytosol)
   Genes: WP_081129814.1

9. UDP-3-O-(3-hydroxymyristoyl)glucosamine acyltransferase, EC 2.3.1.191
   (R)-3-Hydroxytetradecanoyl-[acyl-carrier protein] + UDP-3-O-(3-hydroxytetradecanoyl)-D-glucosamine => Acyl carrier protein + H+ + UDP-2,3-bis(3-hydroxytetradecanoyl)glucosamine  (cytosol)
   Genes: WP_081127103.1

10. Lipid A disaccaride synthase, EC 2.4.1.182
   2,3-Bis(3-hydroxytetradecanoyl)-beta-D-glucosaminyl 1-phosphate + UDP-2,3-bis(3-hydroxytetradecanoyl)glucosamine => H+ + Lipid A Disaccharide + UDP  (cytosol)
   Genes: WP_081129886.1

11. Tetraacyldisaccharide 4'kinase, EC 2.7.1.130
   ATP + Lipid A Disaccharide => ADP + H+ + 2,3,2'3'-Tetrakis(beta-hydroxymyristoyl)-D-glucosaminyl-1,6-beta-D-glucosamine 1,4'-bisphosphate  (cytosol)
   Genes: WP_081128769.1

12. UDP-sugar hydrolase, EC 3.6.1.54
   H2O + UDP-2,3-bis(3-hydroxytetradecanoyl)glucosamine => 2 H+ + 2,3-Bis(3-hydroxytetradecanoyl)-beta-D-glucosaminyl 1-phosphate + UMP  (cytosol)
   Genes: WP_081129948.1

13. Endotoxin Synthesis (myristoyl transferase), EC 2.3.1.243
   KDO(2)-lipid IV(A) with laurate + Myristoyl-ACP (n-C14:0ACP) => Acyl carrier protein + KDO(2)-lipid (A)  (cytosol)

14. Heptosyltransferase I (LPS core synthesis), EC 2.4
   ADP-L-glycero-D-manno-heptose + KDO(2)-lipid (A) => ADP + H+ + Heptosyl-kdo2-lipidA  (cytosol)

15. Heptosyltransferase II (LPS core synthesis), EC 2
   ADP-L-glycero-D-manno-heptose + Heptosyl-kdo2-lipidA => ADP + H+ + Heptosyl-heptosyl-kdo2-lipidA  (cytosol)
   Genes: WP_081129673.1

16. Glucosyltransferase (LPS core synthesis) (glucosyl-(1->4Hep1)-heptosyl-(1->3)-heptosyl-(1->5)-kdo2-lipidA)
   Heptosyl-heptosyl-kdo2-lipidA + UDPglucose => H+ + UDP + Glucosyl-heptosyl-heptosyl-kdo2-lipidA  (cytosol)
   Genes: WP_081126764.1

17. Heptosyltransferase (LPS core synthesis) (heptosyl-(1->3Hep2)-glucosyl-(1->4Hep1)-heptosyl-(1->3)-heptosyl-(1->5)-kdo2-lipidA)
   ADP-L-glycero-D-manno-heptose + Glucosyl-heptosyl-heptosyl-kdo2-lipidA => ADP + H+ + Heptosyl-glucosyl-heptosyl-heptosyl-kdo2-lipidA  (cytosol)

18. Geobacter metallireucens modelified lipid A transport via ABC system (periplasm)
   ATP [cytosol] + H2O [cytosol] + Heptosyl-glucosyl-heptosyl-heptosyl-kdo2-lipidA [cytosol] => ADP [cytosol] + H+ [cytosol] + Phosphate [cytosol] + Heptosyl-glucosyl-heptosyl-heptosyl-kdo2-lipidA [periplasm]
   Genes: WP_081127678.1

19. 4-amino-4-deoxy-L-arabinotransferase (LPS lipid A modification, periplasmic face of membrane))
   Undecaprenyl phosphate-4-amino-4-deoxy-L-arabinose + Heptosyl-glucosyl-heptosyl-heptosyl-kdo2-lipidA => Undecaprenyl phosphate + 4-Amino-4-deoxy-L-arabinose modified core oligosaccharide lipid A (G. metallireducens, variant 1)  (periplasm)
   Genes: WP_081126972.1

20. G. metallireducens core lipid A transport via ABC system (periplasm to extracellular)
   ATP [cytosol] + H2O [cytosol] + 4-Amino-4-deoxy-L-arabinose modified core oligosaccharide lipid A (G. metallireducens, variant 1) [periplasm] => ADP [cytosol] + H+ [cytosol] + Phosphate [cytosol] + 4-Amino-4-deoxy-L-arabinose modified core oligosaccharide lipid A (G. metallireducens, variant 1) [extracellular space]

21. Undecaprenyl phosphate transport (cytoplasm to periplasm)
   Undecaprenyl phosphate [periplasm] => Undecaprenyl phosphate [cytosol]

22. LPS heptose kinase I (LPS core synthesis)
   ATP + Heptosyl-heptosyl-kdo2-lipidA => ADP + H+ + Phospho-heptosyl-heptosyl-kdo2-lipidA  (cytosol)

23. Heptosyltransferase III (LPS core synthesis)
   ADP-L-glycero-D-manno-heptose + Phospho-heptosyl-heptosyl-kdo2-lipidA => ADP + H+ + Heptosyl-phospho-heptosyl-heptosyl-kdo2-lipidA  (cytosol)
   Genes: WP_081126143.1

24. LPS heptose kinase II (LPS core synthesis)
   ATP + Heptosyl-phospho-heptosyl-heptosyl-kdo2-lipidA => ADP + H+ + Phospho-heptosyl-phospho-heptosyl-heptosyl-kdo2-lipidA  (cytosol)

25. 3-deoxy-D-manno-octulosonic acid transferase III (LPS core biosynthesis)
   CMP-3-deoxy-D-manno-octulosonate + Phospho-heptosyl-phospho-heptosyl-heptosyl-kdo2-lipidA => CMP + H+ + Kdo-phospho-heptosyl-phospho-heptosyl-heptosyl-kdo2-lipidA  (cytosol)

26. Rhamnosyltransferase I (LPS core biosynthesis)
   DTDP-L-rhamnose + Kdo-phospho-heptosyl-phospho-heptosyl-heptosyl-kdo2-lipidA => DTDP + H+ + Inner core oligosaccharide lipid A (E coli)  (cytosol)

27. Glucosyltransferase I (LPS core synthesis)
   Inner core oligosaccharide lipid A (E coli) + UDPglucose => Glucosyl-inner core oligosaccharide lipid A + H+ + UDP  (cytosol)

28. Galactosyltransferase I (LPS core synthesis)
   Glucosyl-inner core oligosaccharide lipid A + UDPglucose => Galactosyl-glucosyl-inner core oligosaccharide lipid A + H+ + UDP  (cytosol)

29. Glucosyltransferase II (LPS core synthesis)
   Galactosyl-glucosyl-inner core oligosaccharide lipid A + UDPglucose => Glucosyl-galactosyl-glucosyl-inner core oligosaccharide lipid A + H+ + UDP  (cytosol)

30. Glucosyltransferase III (LPS core synthesis)
   Glucosyl-galactosyl-glucosyl-inner core oligosaccharide lipid A + UDPglucose => Glucosyl-glucosyl-galactosyl-glucosyl-inner core oligosaccharide lipid A + H+ + UDP  (cytosol)

31. Heptosyltransferase IV (LPS core synthesis), EC 2.4.1.56
   ADP-L-glycero-D-manno-heptose + Glucosyl-glucosyl-galactosyl-glucosyl-inner core oligosaccharide lipid A => ADP + Core oligosaccharide lipid A + H+  (cytosol)

32. Core oligosaccharide lipid A transport via ABC system (periplasm)
   ATP [cytosol] + Core oligosaccharide lipid A [cytosol] + H2O [cytosol] => ADP [cytosol] + H+ [cytosol] + Phosphate [cytosol] + Core oligosaccharide lipid A [periplasm]
   Genes: WP_081128771.1

33. Core oligosaccharide lipid A transport via vector (periplasm to extracellular)
   Core oligosaccharide lipid A [periplasm] => Core oligosaccharide lipid A [extracellular space]

34. O16 anitgen (x4) ligase (periplasm)
   Core oligosaccharide lipid A + (O16 antigen)x4 undecaprenyl diphosphate => H+ + (O16 antigen)x4 core oligosaccharide lipid A + Undecaprenyl diphosphate  (periplasm)

35. O16 antigen (x4) core oligosaccharide lipid A transport (periplasm to extracellular)
   (O16 antigen)x4 core oligosaccharide lipid A [periplasm] => (O16 antigen)x4 core oligosaccharide lipid A [extracellular space]

36. Lipid A transport via ABC system (periplasm)
   ATP [cytosol] + H2O [cytosol] + KDO(2)-lipid (A) [cytosol] => ADP [cytosol] + H+ [cytosol] + Phosphate [cytosol] + KDO(2)-lipid (A) [periplasm]
   Genes: WP_081127678.1 or WP_081128771.1

37. Lipid A transport via vector (periplasm to extracellular)
   KDO(2)-lipid (A) [periplasm] => KDO(2)-lipid (A) [extracellular space]

38. Endotoxin Synthesis (palmitoleoyl ACP)
   Cis-hexadec-9-enoyl-[acyl-carrier protein] (n-C16:1) + KDO(2)-lipid IV(A) => Acyl carrier protein + KDO(2)-lipid IV(A) with palmitoleoyl  (cytosol)
   Genes: WP_081126447.1

39. Endotoxin Synthesis (myristoyl transferase)
   KDO(2)-lipid IV(A) with palmitoleoyl + Myristoyl-ACP (n-C14:0ACP) => Acyl carrier protein + Cold adapted KDO(2)-lipid (A)  (cytosol)

40. Lipid (cold) A transport via ABC system (periplasm)
   ATP [cytosol] + H2O [cytosol] + Cold adapted KDO(2)-lipid (A) [cytosol] => ADP [cytosol] + H+ [cytosol] + Phosphate [cytosol] + Cold adapted KDO(2)-lipid (A) [periplasm]
   Genes: WP_081128771.1

41. Cold lipid A transport via vector (periplasm to extracellular)
   Cold adapted KDO(2)-lipid (A) [periplasm] => Cold adapted KDO(2)-lipid (A) [extracellular space]

42. Rhamanosyl-N-acetylglucosamyl-undecaprenyl diphosphate O-acetyltransferase (LPS O16 antigen biosynthesis)
   Acetyl-CoA + Rhamanosyl-N-acetylglucosamyl-undecaprenyl diphosphate => O-acetyl-rhamanosyl-N-acetylglucosamyl-undecaprenyl diphosphate + CoA  (cytosol)
   Genes: WP_081127331.1

43. Glucosyltransferase I (LPS O16 antigen biosynthesis)
   O-acetyl-rhamanosyl-N-acetylglucosamyl-undecaprenyl diphosphate + UDPglucose => Glucosyl-O-acetyl-rhamanosyl-N-acetylglucosamyl-undecaprenyl diphosphate + H+ + UDP  (cytosol)

44. Galactofuranosyltransferase (LPS O16 antigen biosynthesis)
   Glucosyl-O-acetyl-rhamanosyl-N-acetylglucosamyl-undecaprenyl diphosphate + UDP-D-galacto-1,4-furanose => Galactofuranosyl-glucosyl-O-acetyl-rhamanosyl-N-acetylglucosamyl-undecaprenyl diphosphate + H+ + UDP  (cytosol)

45. Glucosyltransferase II (LPS O16 antigen biosynthesis)
   Galactofuranosyl-glucosyl-O-acetyl-rhamanosyl-N-acetylglucosamyl-undecaprenyl diphosphate + UDPglucose => H+ + O16 antigen undecaprenyl diphosphate + UDP  (cytosol)

46. O16 antigen (flippase, cytoplasm to periplasm)
   O16 antigen undecaprenyl diphosphate [cytosol] => O16 antigen undecaprenyl diphosphate [periplasm]

47. O16 antigen polymerase (periplasm)
   2 O16 antigen undecaprenyl diphosphate => H+ + (O16 antigen)x2 undecaprenyl diphosphate + Undecaprenyl diphosphate  (periplasm)

48. O16 antigen polymerase (periplasm)
   (O16 antigen)x2 undecaprenyl diphosphate + O16 antigen undecaprenyl diphosphate => H+ + (O16 antigen)x3 undecaprenyl diphosphate + Undecaprenyl diphosphate  (periplasm)

49. O16 antigen polymerase (periplasm)
   (O16 antigen)x3 undecaprenyl diphosphate + O16 antigen undecaprenyl diphosphate => H+ + (O16 antigen)x4 undecaprenyl diphosphate + Undecaprenyl diphosphate  (periplasm)

50. Sedoheptulose 7-phosphate isomerase, EC 5.3.1.28
   Sedoheptulose 7-phosphate => D-Glycero-D-manno-heptose 7-phosphate  (cytosol)
   Genes: WP_081129835.1 or WP_081129896.1

51. D-glycero-D-manno-heptose 7-phosphate kinase
   ATP + D-Glycero-D-manno-heptose 7-phosphate => ADP + D-Glycero-D-manno-heptose 1,7-bisphosphate + H+  (cytosol)
   Genes: WP_081126932.1

52. D-glycero-D-manno-heptose 1,7-bisphosphate phosphatase
   D-Glycero-D-manno-heptose 1,7-bisphosphate + H2O => D-Glycero-D-manno-heptose 1-phosphate + Phosphate  (cytosol)
   Genes: WP_081129895.1

53. D-glycero-D-manno-hepose 1-phosphate adenyltransferase, EC 2.7.7.70
   ATP + D-Glycero-D-manno-heptose 1-phosphate + H+ => ADP-D-glycero-D-manno-heptose + Diphosphate  (cytosol)
   Genes: WP_081126932.1

54. ADP-D-glycero-D-manno-heptose epimerase, EC 5.1.3.20
   ADP-D-glycero-D-manno-heptose => ADP-L-glycero-D-manno-heptose  (cytosol)
   Genes: WP_081126890.1 or WP_081126933.1

55. UDP-glucuronate C-4'' decarboxylase, EC 1.1.1.305
   NAD+ + UDP-D-glucuronate => CO2 + NADH + UDP-4-keto-pyranose  (cytosol)

56. UDP-4''-ketopentose:UDP-4-amino-4-deoxy-L-arabinose aminotransferase, EC 2.6.1.87
   L-Glutamate + UDP-4-keto-pyranose <=> 2-Oxoglutarate + Uridine 5''-diphospho-{beta}-4-deoxy-4-amino-L-arabinose  (cytosol)

57. Transport (cytoplasm to periplasm)
   Undecaprenyl phosphate-4-amino-4-deoxy-L-arabinose [cytosol] => Undecaprenyl phosphate-4-amino-4-deoxy-L-arabinose [periplasm]